Phosphatidylinositol signaling pathway in Hyalomma excavatum

Class: Signal transduction. Proteins placed by automatic annotation (unreviewed entries).

Other members. Genes: A0A131XL31
